Asparagine biosynthesis in Candidatus Endoriftia persephone

Genome GCF_023733635.1 (Gammaproteobacteria); 1 of 2 orthologous groups present.

- AsnB, Asparagine synthetase B (glutamine-hydrolyzing) (COG0367; EC 6.3.5.4): L0Y14_RS00195 (WP_006475148.1, 618 aa), L0Y14_RS01255 (WP_006474329.1, 625 aa), L0Y14_RS06060 (WP_006473999.1, 583 aa), L0Y14_RS10650 (WP_006475067.1, 698 aa), L0Y14_RS13120 (WP_006474845.1, 591 aa)
  L-aspartate + L-glutamine + ATP + H2O = L-asparagine + L-glutamate + AMP + diphosphate + H(+)
Not found in this genome: AsnA (COG2502)
